Propanoate degradation in Streptomyces lincolnensis

Class: Organic acid metabolism. Proteins placed by automatic annotation (unreviewed entries).

Member: aconitate hydratase (EC 4.2.1.3). Genes: SLINC_6375 (A0A1B1MJ21)
  citrate = D-threo-isocitrate [RHEA:10336]
Member: 3-isopropylmalate dehydratase (EC 4.2.1.33). Genes: leuC (SLINC_5992, A0A1B1MHV2)
  (2R,3S)-3-isopropylmalate = (2S)-2-isopropylmalate [RHEA:32287]
